Pathway: Other types of O-glycan biosynthesis - Novosphingobium resinovorum
KEGG pathway nre00514
Organism: Novosphingobium resinovorum (Prokaryotes > Bacteria > Alphaproteobacteria > Novosphingobium)
The steps and any description are KEGG's general ones. This genome's genes are matched to them by orthology.
Class: Metabolism > Glycan biosynthesis and metabolism

Reactions
- Dolichyl phosphate D-mannose + [Protein]-L-serine <=> Dolichyl phosphate + G13027 (R07620, EC 2.4.1.109). Catalysed by dolichyl-phosphate-mannose-protein mannosyltransferase: BES08_08030.
